IMP biosynthesis via de novo pathway in Cutaneotrichosporon oleaginosum

Class: Purine metabolism. Proteins placed by automatic annotation (unreviewed entries).

Sub-pathway: 5-amino-1-(5-phospho-D-ribosyl)imidazole from N(2)-formyl-N(1)-(5-phospho-D-ribosyl)glycinamide
Step 1 of 2: phosphoribosylformylglycinamidine synthase (EC 6.3.5.3). Genes: CC85DRAFT_331325 (A0A0J0XCI8)
  N(2)-formyl-N(1)-(5-phospho-beta-D-ribosyl)glycinamide + L-glutamine + ATP + H2O = 2-formamido-N(1)-(5-O-phospho-beta-D-ribosyl)acetamidine + L-glutamate + ADP + phosphate + H(+) [RHEA:17129]
Step 2 of 2: phosphoribosylformylglycinamidine cyclo-ligase (EC 6.3.3.1); phosphoribosylamine--glycine ligase (EC 6.3.4.13). Genes: CC85DRAFT_255763 (A0A0J1BBH6)
  2-formamido-N(1)-(5-O-phospho-beta-D-ribosyl)acetamidine + ATP = 5-amino-1-(5-phospho-beta-D-ribosyl)imidazole + ADP + phosphate + H(+) [RHEA:23032]
  5-phospho-beta-D-ribosylamine + glycine + ATP = N(1)-(5-phospho-beta-D-ribosyl)glycinamide + ADP + phosphate + H(+) [RHEA:17453]

Sub-pathway: 5-amino-1-(5-phospho-D-ribosyl)imidazole-4-carboxylate from 5-amino-1-(5-phospho-D-ribosyl)imidazole (carboxylase route)
Step 1 of 1: phosphoribosylaminoimidazole carboxylase (EC 4.1.1.21). Genes: CC85DRAFT_255388 (A0A0J0XWZ2)
  5-amino-1-(5-phospho-D-ribosyl)imidazole-4-carboxylate + H(+) = 5-amino-1-(5-phospho-beta-D-ribosyl)imidazole + CO2 [RHEA:10792]

Sub-pathway: 5-amino-1-(5-phospho-D-ribosyl)imidazole-4-carboxamide from 5-amino-1-(5-phospho-D-ribosyl)imidazole-4-carboxylate
Step 2 of 2: adenylosuccinate lyase (EC 4.3.2.2). Genes: CC85DRAFT_271894 (A0A0J1B8C7)
  N(6)-(1,2-dicarboxyethyl)-AMP = fumarate + AMP [RHEA:16853]
  (2S)-2-[5-amino-1-(5-phospho-beta-D-ribosyl)imidazole-4-carboxamido]succinate = 5-amino-1-(5-phospho-beta-D-ribosyl)imidazole-4-carboxamide + fumarate [RHEA:23920]

Sub-pathway: IMP from 5-formamido-1-(5-phospho-D-ribosyl)imidazole-4-carboxamide
Step 1 of 1: IMP cyclohydrolase (EC 3.5.4.10); phosphoribosylaminoimidazolecarboxamide formyltransferase (EC 2.1.2.3). Genes: CC85DRAFT_283865 (A0A0J0XSL7)
  IMP + H2O = 5-formamido-1-(5-phospho-D-ribosyl)imidazole-4-carboxamide [RHEA:18445]
  (6R)-10-formyltetrahydrofolate + 5-amino-1-(5-phospho-beta-D-ribosyl)imidazole-4-carboxamide = 5-formamido-1-(5-phospho-D-ribosyl)imidazole-4-carboxamide + (6S)-5,6,7,8-tetrahydrofolate [RHEA:22192]

Sub-pathway: N(1)-(5-phospho-D-ribosyl)glycinamide from 5-phospho-alpha-D-ribose 1-diphosphate
Step 1 of 2: amidophosphoribosyltransferase (EC 2.4.2.14). Genes: CC85DRAFT_255262 (A0A0J1BBW3)
  5-phospho-beta-D-ribosylamine + L-glutamate + diphosphate = 5-phospho-alpha-D-ribose 1-diphosphate + L-glutamine + H2O [RHEA:14905]

Not placed at a step:
Member: tyrosine--tRNA ligase (EC 6.1.1.1). Genes: CC85DRAFT_287776 (A0A0J0XGG4)
  tRNA(Tyr) + L-tyrosine + ATP = L-tyrosyl-tRNA(Tyr) + AMP + diphosphate + H(+) [RHEA:10220]
